RNA degradation - Brevundimonas mediterranea
KEGG pathway bmed03018
Organism: Brevundimonas mediterranea (Prokaryotes > Bacteria > Alphaproteobacteria > Brevundimonas)
Genes are placed on KEGG's reference pathway by orthology. The organism may not use every step.
Class: Genetic Information Processing > Folding, sorting and degradation

## Genes
* GYM46_09740: RNA pyrophosphohydrolase [K08311; EC 3.6.1.-]
* GYM46_14060: Rne/Rng family ribonuclease [K08300; EC 3.1.26.12]
* eno (GYM46_16345): phosphopyruvate hydratase [K01689; EC 4.2.1.11]
* pnp (GYM46_07100): polyribonucleotide nucleotidyltransferase [K00962; EC 2.7.7.8]
* GYM46_11075: DEAD/DEAH box helicase [K11927; EC 5.6.2.7]
* rnr (GYM46_01410): ribonuclease R [K12573; EC 3.1.13.1]
* GYM46_04945: DEAD/DEAH box helicase [K05592; EC 5.6.2.7]
* recQ (GYM46_06340): DNA helicase RecQ [K03654; EC 5.6.2.4]
* rho (GYM46_07435): transcription termination factor Rho [K03628]
* GYM46_14720: ribonuclease J [K12574; EC 3.1.-.-]
* dnaK (GYM46_07895): molecular chaperone DnaK [K04043]
* groL (GYM46_07660): chaperonin GroEL [K04077; EC 5.6.1.7]
* hfq (GYM46_16435): RNA chaperone Hfq [K03666]
* GYM46_01235: RNA degradosome polyphosphate kinase [K00937; EC 2.7.4.1]
* ppk2 (GYM46_10475): polyphosphate kinase 2 [K22468; EC 2.7.4.34]
* GYM46_02845: CCA tRNA nucleotidyltransferase [K00970; EC 2.7.7.19]
